MapMan bin: RNA processing > RNA modification > pseudouridylation > dual-specificity tRNA/rRNA pseudouridine synthase (RluA)
Species: Petunia axillaris
Database: MapMan bin assignment (PLAZA 5.0)
Identifier: 16.5.3.4
Parent bin: RNA processing > RNA modification > pseudouridylation

Genes assigned to this bin (6):
Peaxi162Scf00016g02336, Peaxi162Scf00108g00912, Peaxi162Scf00174g00717, Peaxi162Scf00474g00212, Peaxi162Scf00516g00214, Peaxi162Scf00673g00027
